Purine metabolism in Ruegeria sp. (strain TM1040)
Subsystem of Path2Models BMID000000140659, a genome-scale metabolic model of Ruegeria sp. (strain TM1040). It holds 101 reactions and 144 genes.
The model assigns no subsystems; reactions are grouped by the KEGG pathway of their KEGG reaction, so a group may be only a fragment of its pathway. Arrows are two-way because the pipeline did not curate directions.

1. ATP:pyruvate 2-O-phosphotransferase (MNXR4545_i), EC 2.7.1.40
   pyruvate + ATP <=> H(+) + ADP + phosphoenolpyruvate  (intracellular)
   Genes: TM1040_2516 or TM1040_0957 or MetaCyc_GHCT_2561_MONOMER

2. GTP:pyruvate 2-O-phosphotransferase (MNXR59149_i), EC 2.7.1.40
   H(+) + pyruvate + GTP <=> H(+) + GDP(2-) + phosphoenolpyruvate  (intracellular)
   Genes: TM1040_2516 or TM1040_0957

3. 2'-Deoxyguanosine 5'-diphosphate:oxidized-thioredoxin 2'-oxidoreductase (MNXR55888_i), EC 1.17.4.1
   thioredoxin + GDP(2-) <=> thioredoxin disulfide + H2O + dGDP  (intracellular)
   Genes: TM1040_0518 or TM1040_0519 or TM1040_1151 or MetaCyc_GHCT_1170_MONOMER

4. ATP:dGMP phosphotransferase (MNXR55214_i), EC 2.7.4.12, 2.7.4.8
   dGDP + ADP <=> ATP + dGMP(2-)  (intracellular)
   Genes: TM1040_1266

5. 2'-Deoxyguanosine 5'-monophosphate phosphohydrolase (MNXR3881_i), EC 3.1.3.2, 3.1.3.31, 3.1.3.5, 3.1.3.6, 3.6.1.11
   H2O + dGMP(2-) <=> 2'-deoxyguanosine + phosphate  (intracellular)
   Genes: TM1040_1548 or TM1040_1791

6. Deoxyguanosine:orthophosphate ribosyltransferase (MNXR4525_i), EC 2.4.2.1, 2.4.2.4
   guanine + 2-deoxy-alpha-D-ribose 1-phosphate(2-) <=> 2'-deoxyguanosine + phosphate  (intracellular)
   Genes: TM1040_3108 or MetaCyc_GHCT_3160_MONOMER

7. dGTP triphosphohydrolase (MNXR3905_i), EC 3.1.5.1
   H2O + dGTP(3-) <=> H(+) + triphosphate(4-) + 2'-deoxyguanosine  (intracellular)
   Genes: TM1040_0145 or TM1040_0902 or MetaCyc_GHCT_918_MONOMER or MetaCyc_GHCT_152_MONOMER

8. ATP:deoxyguanosine 5'-phosphotransferase (MNXR1527_i), EC 2.7.1.113, 2.7.1.74
   H(+) + dGMP(2-) + ADP <=> ATP + 2'-deoxyguanosine  (intracellular)
   Genes: TM1040_1548 or TM1040_1791

9. 2'-Deoxyguanosine 5'-triphosphate diphosphohydrolase (MNXR3894_i), EC 3.5.4.25, 3.6.1.-, 3.6.1.19, 3.6.1.23, 3.6.1.55, 3.6.1.56
   H2O + dGTP(3-) <=> H(+) + diphosphate(3-) + dGMP(2-)  (intracellular)
   Genes: TM1040_2871

10. 5-phosphoribosylamine:diphosphate phospho-alpha-D-ribosyltransferase (glutamate-amidating) (MNXR55597_i), EC 2.4.2.14
   H2O + L-glutamine zwitterion + 5-phosphoribosyl diphosphate <=> diphosphate(3-) + 5-phosphonato-D-ribosylaminium(1-) + L-glutamate  (intracellular)
   Genes: TM1040_1787 or MetaCyc_GHCT_1817_MONOMER

11. Xanthosine-5'-phosphate:L-glutamine amido-ligase (AMP-forming) (MNXR32727_i), EC 6.3.4.1, 6.3.5.2
   H2O + 5'-xanthylate(2-) + ATP + L-glutamine zwitterion <=> 2 H(+) + diphosphate(3-) + GMP(3-) + AMP + L-glutamate  (intracellular)
   Genes: TM1040_1375 or TM1040_1837 or MetaCyc_GHCT_3105_MONOMER or MetaCyc_GHCT_3795_MONOMER or MetaCyc_GHCT_1868_MONOMER or MetaCyc_GHCT_1399_MONOMER

12. 5'-Phosphoribosylformylglycinamide:L-glutamine amido-ligase (ADP-forming) (MNXR55855_i), EC 6.3.5.3
   H2O + ATP + L-glutamine zwitterion + N(2)-formyl-N(1)-(5-phospho-D-ribosyl)glycinamide(2-) <=> H(+) + 2-(Formamido)-N1-(5-prime-phosphoribosyl)acetamidine + ADP + L-glutamate + phosphate  (intracellular)
   Genes: TM1040_1118 or TM1040_1463 or TM1040_1464 or MetaCyc_GHCT_1490_MONOMER or MetaCyc_GHCT_1136_MONOMER or MetaCyc_GHCT_1489_MONOMER

13. 2-(Formamido)-N1-(5-phosphoribosyl)acetamidine cyclo-ligase (ADP-forming) (MNXR55853_i), EC 6.3.3.1
   H(+) + ATP + 2-(Formamido)-N1-(5-prime-phosphoribosyl)acetamidine <=> H(+) + 5-amino-1-(5-phosphonato-D-ribosyl)imidazol-3-ium + ADP + phosphate  (intracellular)
   Genes: TM1040_1476 or MetaCyc_GHCT_1502_MONOMER

14. 5-amino-1-(5-phospho-D-ribosyl)imidazole:carbon-dioxide ligase (ADP-forming) (MNXR590_i), EC 6.3.4.18
   2 H(+) + 5-carboxylatoamino-1-(5-O-phosphonato-D-ribosyl)imidazole(3-) + ADP + phosphate <=> ATP + 5-amino-1-(5-phosphonato-D-ribosyl)imidazol-3-ium + bicarbonate  (intracellular)
   Genes: TM1040_0603 or MetaCyc_GHCT_614_MONOMER

15. 1-(5-phospho-D-ribosyl)-5-amino-4-imidazolecarboxylate carboxy-lyase (MNXR592_i), EC 4.1.1.21
   2 H(+) + 5-amino-1-(5-phosphonato-D-ribosyl)imidazole-4-carboxylate <=> CO(2) + 5-amino-1-(5-phosphonato-D-ribosyl)imidazol-3-ium  (intracellular)
   Genes: MetaCyc_GHCT_614_MONOMER or MetaCyc_GHCT_615_MONOMER

16. allantoate amidinohydrolase (decarboxylating) (MNXR56553_i), EC 3.5.3.9
   2 H(+) + H2O + allantoate <=> CO(2) + NH4(+) + (S)-2-ureidoglycine  (intracellular)
   Genes: TM1040_2689

17. Ureidoglycine aminohydrolase (MNXR59879_i), EC 3.5.3.-, 3.5.3.9
   H2O + (S)-2-ureidoglycine <=> NH4(+) + (-)-ureidoglycolate  (intracellular)
   Genes: TM1040_3472

18. Adenine aminohydrolase (MNXR473_i), EC 3.5.4.2
   H(+) + adenine + H2O <=> NH4(+) + hypoxanthine  (intracellular)
   Genes: TM1040_2799 or MetaCyc_GHCT_2845_MONOMER

19. Deoxyinosine:orthophosphate ribosyltransferase (MNXR4527_i), EC 2.4.2.1, 2.4.2.4
   hypoxanthine + 2-deoxy-alpha-D-ribose 1-phosphate(2-) <=> phosphate + 2'-deoxyinosine  (intracellular)
   Genes: TM1040_3108 or MetaCyc_GHCT_3160_MONOMER

20. Deoxyadenosine aminohydrolase (MNXR1403_i), EC 3.5.4.17, 3.5.4.4
   H(+) + H2O + 2'-deoxyadenosine <=> NH4(+) + 2'-deoxyinosine  (intracellular)

21. Xanthosine-5'-phosphate:ammonia ligase (AMP-forming) (MNXR2788_i), EC 6.3.4.1, 6.3.5.2
   2 H(+) + diphosphate(3-) + GMP(3-) + AMP <=> NH4(+) + 5'-xanthylate(2-) + ATP  (intracellular)
   Genes: TM1040_1375 or TM1040_1837 or MetaCyc_GHCT_1399_MONOMER

22. Guanine aminohydrolase (MNXR2844_i), EC 3.5.4.3
   H(+) + H2O + guanine <=> NH4(+) + 9H-xanthine  (intracellular)
   Genes: TM1040_1905 or TM1040_3479 or MetaCyc_GHCT_1936_MONOMER or MetaCyc_GHCT_3540_MONOMER

23. Urea amidohydrolase (MNXR5297_i), EC 3.5.1.5
   2 H(+) + urea + H2O <=> CO(2) + 2 NH4(+)  (intracellular)
   Genes: TM1040_0385 or TM1040_0386 or TM1040_0387 or MetaCyc_GHCT_394_MONOMER or MetaCyc_GHCT_395_MONOMER or MetaCyc_GHCT_396_MONOMER

24. (S)-ureidoglycolate amidohydrolase (decarboxylating) (MNXR5248_i), EC 3.5.3.19
   2 H(+) + H2O + (-)-ureidoglycolate <=> CO(2) + 2 NH4(+) + glyoxylate  (intracellular)
   Genes: TM1040_3474 or MetaCyc_GHCT_3535_MONOMER

25. ATP:carbamate phosphotransferase (MNXR1064_i), EC 2.7.2.2
   2 H(+) + carbamoyl phosphate(2-) + ADP <=> CO(2) + NH4(+) + ATP  (intracellular)

26. Adenosine aminohydrolase (MNXR466_i), EC 3.5.4.4
   H(+) + H2O + adenosine <=> NH4(+) + inosine  (intracellular)

27. Inosine 5'-monophosphate phosphohydrolase (MNXR3873_i), EC 3.1.3.1, 3.1.3.31, 3.1.3.5
   inosine + phosphate <=> IMP(2-) + H2O  (intracellular)
   Genes: TM1040_1548 or TM1040_1791 or MetaCyc_GHCT_177_MONOMER or MetaCyc_GHCT_1821_MONOMER

28. IMP:L-aspartate ligase (GDP-forming) (MNXR54990_i), EC 6.3.4.4
   H(+) + IMP(2-) + L-aspartate(1-) + GTP <=> 2 H(+) + GDP(2-) + N(6)-(1,2-dicarboxylatoethyl)-AMP(4-) + phosphate  (intracellular)
   Genes: TM1040_1969 or MetaCyc_GHCT_2001_MONOMER

29. N6-(1,2-dicarboxyethyl)AMP AMP-lyase (fumarate-forming) (MNXR514_i), EC 4.3.2.2
   AMP + fumarate(2-) <=> N(6)-(1,2-dicarboxylatoethyl)-AMP(4-)  (intracellular)
   Genes: TM1040_1011 or MetaCyc_GHCT_1029_MONOMER

30. ATP:GMP phosphotransferase (MNXR55568_i), EC 2.7.4.8
   H(+) + GMP(3-) + ATP <=> GDP(2-) + ADP  (intracellular)
   Genes: TM1040_1266 or MetaCyc_GHCT_1288_MONOMER

31. polyribonucleotide:phosphate guanylyltransferase (MNXR59154_i), EC 2.7.7.8
   A 3'-phosphopolynucleotide + phosphate <=> GDP(2-) + A 3'-phosphopolynucleotide  (intracellular)
   Genes: TM1040_0078

32. polyribonucleotide:phosphate adenylyltransferase (MNXR59152_i), EC 2.7.7.8
   A 3'-phosphopolynucleotide + phosphate <=> A 3'-phosphopolynucleotide + ADP  (intracellular)
   Genes: TM1040_0078

33. ATP:polynucleotide adenylyltransferase (MNXR59150_i), EC 2.7.7.19, 2.7.7.48, 2.7.7.6
   ATP + A 3'-phosphopolynucleotide <=> diphosphate(3-) + A 3'-phosphopolynucleotide  (intracellular)
   Genes: TM1040_0234 or TM1040_0235 or TM1040_0279 or TM1040_2566

34. GTP:RNA guanylyltransferase (DNA-directed) (MNXR59156_i), EC 2.7.7.48, 2.7.7.6
   A 3'-phosphopolynucleotide + GTP <=> diphosphate(3-) + A 3'-phosphopolynucleotide  (intracellular)
   Genes: TM1040_0234 or TM1040_0235 or TM1040_0279 or TM1040_2566

35. ATP diphosphate-lyase (cyclizing; 3',5'-cyclic-AMP-forming) (MNXR485_i), EC 4.6.1.1
   ATP <=> diphosphate(3-) + 3',5'-cyclic AMP(1-)  (intracellular)
   Genes: TM1040_0104 or TM1040_0613 or TM1040_2619 or TM1040_2648

36. Deoxyadenosine 5'-triphosphate:DNA deoxynucleotidyltransferase (DNA-directed) (MNXR14582_i), EC 2.7.7.7
   diphosphate(3-) + DNA <=> dATP + DNA  (intracellular)
   Genes: TM1040_0002 or TM1040_0043 or TM1040_0166 or TM1040_0500 or TM1040_0951 or TM1040_2764 or TM1040_2858 or TM1040_3592 or TM1040_3669

37. ATP:dADP phosphotransferase (MNXR55765_i), EC 2.7.4.6
   ATP + dADP <=> dATP + ADP  (intracellular)
   Genes: TM1040_0957 or TM1040_2516 or MetaCyc_GHCT_974_MONOMER

38. dATP:pyruvate 2-O-phosphotransferase (MNXR59224_i), EC 2.7.1.40
   pyruvate + dATP <=> H(+) + dADP + phosphoenolpyruvate  (intracellular)
   Genes: TM1040_2516 or TM1040_0957

39. 2'-Deoxyadenosine 5'-diphosphate:oxidized-thioredoxin 2'-oxidoreductase (MNXR55886_i), EC 1.17.4.1
   thioredoxin + ADP <=> thioredoxin disulfide + H2O + dADP  (intracellular)
   Genes: TM1040_0518 or TM1040_0519 or TM1040_1151 or MetaCyc_GHCT_528_MONOMER or MetaCyc_GHCT_529_MONOMER or MetaCyc_GHCT_531_MONOMER

40. ATP:dAMP phosphotransferase (MNXR55198_i), EC 2.7.4.11, 2.7.4.3
   dADP + ADP <=> ATP + dAMP  (intracellular)
   Genes: TM1040_0276 or TM1040_1490

41. 2'-Deoxyadenosine 5'-monophosphate phosphohydrolase (MNXR3879_i), EC 3.1.3.5
   H2O + dAMP <=> 2'-deoxyadenosine + phosphate  (intracellular)
   Genes: TM1040_1548 or TM1040_1791

42. Deoxyadenosine:orthophosphate ribosyltransferase (MNXR4523_i), EC 2.4.2.1, 2.4.2.4
   adenine + 2-deoxy-alpha-D-ribose 1-phosphate(2-) <=> 2'-deoxyadenosine + phosphate  (intracellular)
   Genes: TM1040_3108

43. ATP:deoxyadenosine 5'-phosphotransferase (MNXR1405_i), EC 2.7.1.74, 2.7.1.76
   H(+) + dAMP + ADP <=> ATP + 2'-deoxyadenosine  (intracellular)
   Genes: TM1040_1548 or TM1040_1791

44. dGTP:pyruvate 2-O-phosphotransferase (MNXR59293_i), EC 2.7.1.40
   pyruvate + dGTP(3-) <=> H(+) + dGDP + phosphoenolpyruvate  (intracellular)
   Genes: TM1040_2516 or TM1040_0957

45. ATP:dGDP phosphotransferase (MNXR55762_i), EC 2.7.4.6
   H(+) + ATP + dGDP <=> dGTP(3-) + ADP  (intracellular)
   Genes: TM1040_0957 or TM1040_2516 or MetaCyc_GHCT_974_MONOMER

46. Deoxyguanosine 5'-triphosphate:DNA deoxynucleotidyltransferase (DNA-directed) (MNXR14583_i), EC 2.7.7.7
   diphosphate(3-) + DNA <=> dGTP(3-) + DNA  (intracellular)
   Genes: TM1040_0002 or TM1040_0043 or TM1040_0166 or TM1040_0500 or TM1040_0951 or TM1040_2764 or TM1040_2858 or TM1040_3592 or TM1040_3669

47. AMP:diphosphate phospho-D-ribosyltransferase (MNXR54984_i), EC 2.4.2.7, 2.4.2.8
   adenine + 5-phosphoribosyl diphosphate <=> diphosphate(3-) + AMP  (intracellular)
   Genes: TM1040_2325 or MetaCyc_GHCT_2365_MONOMER

48. IMP:diphosphate phospho-D-ribosyltransferase (MNXR55640_i), EC 2.4.2.8
   hypoxanthine + 5-phosphoribosyl diphosphate <=> diphosphate(3-) + IMP(2-)  (intracellular)
   Genes: TM1040_1368 or MetaCyc_GHCT_1392_MONOMER

49. IMP:NAD+ oxidoreductase (MNXR3100_i), EC 1.1.1.205
   H(+) + NADH(2-) + 5'-xanthylate(2-) <=> IMP(2-) + H2O + NAD(+)  (intracellular)
   Genes: TM1040_1224 or MetaCyc_GHCT_1246_MONOMER

50. Inosine 5'-triphosphate pyrophosphohydrolase (MNXR3904_i), EC 3.6.1.-, 3.6.1.19, 3.6.1.8
   H2O + ITP(3-) <=> H(+) + diphosphate(3-) + IMP(2-)  (intracellular)
   Genes: TM1040_0936 or TM1040_2871

51. IMP 1,2-hydrolase (decyclizing) (MNXR3099_i), EC 2.1.2.3, 3.5.4.10
   IMP(2-) + H2O <=> 5-formamido-1-(5-phospho-D-ribosyl)imidazole-4-carboxamide(2-)  (intracellular)
   Genes: TM1040_0091 or MetaCyc_GHCT_91_MONOMER

52. 10-Formyltetrahydrofolate:5'-phosphoribosyl-5-amino-4-imidazolecarboxamide formyltransferase (MNXR588_i), EC 2.1.2.3
   10-formyltetrahydrofolate(2-) + 5-amino-1-(5-phospho-D-ribosyl)imidazole-4-carboxamide(2-) <=> 5-formamido-1-(5-phospho-D-ribosyl)imidazole-4-carboxamide(2-) + (6S)-5,6,7,8-tetrahydrofolate  (intracellular)
   Genes: TM1040_0091 or TM1040_1475 or TM1040_2358 or MetaCyc_GHCT_91_MONOMER

53. 5-formaminoimidazole-4-carboxamide-1-beta-D-ribofuranosyl 5'-monophosphate synthetase (MNXR589_i), EC 6.3.4.-
   ATP + 5-amino-1-(5-phospho-D-ribosyl)imidazole-4-carboxamide(2-) + formate <=> 5-formamido-1-(5-phospho-D-ribosyl)imidazole-4-carboxamide(2-) + ADP + phosphate  (intracellular)
   Genes: TM1040_0091

54. 10-Formyltetrahydrofolate:5'-phosphoribosylglycinamide formyltransferase (MNXR2551_i), EC 2.1.2.2
   H(+) + N(2)-formyl-N(1)-(5-phospho-D-ribosyl)glycinamide(2-) + (6S)-5,6,7,8-tetrahydrofolate <=> 10-formyltetrahydrofolate(2-) + N(1)-(5-phospho-D-ribosyl)glycinamide(1-)  (intracellular)
   Genes: TM1040_1475 or TM1040_0091 or TM1040_2358 or MetaCyc_GHCT_1501_MONOMER

55. 5-Phospho-D-ribosylamine:glycine ligase (ADP-forming) (MNXR4421_i), EC 6.3.4.13
   H(+) + N(1)-(5-phospho-D-ribosyl)glycinamide(1-) + ADP + phosphate <=> glycine + ATP + 5-phosphonato-D-ribosylaminium(1-)  (intracellular)
   Genes: TM1040_1946 or MetaCyc_GHCT_1978_MONOMER

56. 5'-Inosinate phosphoribohydrolase (MNXR56494_i), EC 3.2.2.12
   hypoxanthine + D-ribose 5-phosphate <=> IMP(2-) + H2O  (intracellular)
   Genes: TM1040_1368

57. XMP:pyrophosphate phosphoribosyltransferase (MNXR56050_i), EC 2.4.2.22, 2.4.2.8
   9H-xanthine + 5-phosphoribosyl diphosphate <=> diphosphate(3-) + 5'-xanthylate(2-)  (intracellular)
   Genes: TM1040_1368 or TM1040_1146 or MetaCyc_GHCT_1164_MONOMER

58. GMP:diphosphate 5-phospho-alpha-D-ribosyltransferase (MNXR55611_i), EC 2.4.2.22, 2.4.2.7, 2.4.2.8
   guanine + 5-phosphoribosyl diphosphate <=> diphosphate(3-) + GMP(3-)  (intracellular)
   Genes: TM1040_1368 or TM1040_1146 or TM1040_2325 or MetaCyc_GHCT_1392_MONOMER

59. Guanosine 5'-monophosphate phosphohydrolase (MNXR3882_i), EC 3.1.3.1, 3.1.3.2, 3.1.3.25, 3.1.3.31, 3.1.3.5, 3.1.3.6, 3.6.1.11
   guanosine + phosphate <=> GMP(3-) + H2O  (intracellular)
   Genes: TM1040_1548 or TM1040_1791 or MetaCyc_GHCT_177_MONOMER or MetaCyc_GHCT_1821_MONOMER

60. GTP diphosphohydrolase (diphosphate-forming) (MNXR3897_i), EC 3.5.4.25, 3.6.1.19, 3.6.1.55, 3.6.1.8, 3.6.1.9
   H2O + GTP <=> H(+) + diphosphate(3-) + GMP(3-)  (intracellular)
   Genes: TM1040_0936 or TM1040_2871

61. ATP:sulfate adenylyltransferase (MNXR4764_i), EC 2.7.7.4
   H(+) + ATP + sulfate <=> diphosphate(3-) + adenosine 5'-phosphosulfate  (intracellular)
   Genes: TM1040_0612 or MetaCyc_GHCT_623_MONOMER

62. ATP:adenylylsulfate 3'-phosphotransferase (MNXR513_i), EC 2.7.1.25
   H(+) + 3'-phosphoadenosine-5'-phosphosulfate + ADP <=> adenosine 5'-phosphosulfate + ATP  (intracellular)
   Genes: TM1040_0013 or MetaCyc_GHCT_623_MONOMER

63. XTP pyrophosphohydrolase (MNXR3896_i), EC 3.6.1.-, 3.6.1.19
   H(+) + diphosphate(3-) + 5'-xanthylate(2-) <=> XTP(3-) + H2O  (intracellular)
   Genes: TM1040_2871

64. ATP diphosphohydrolase (diphosphate-forming) (MNXR3901_i), EC 3.6.1.8, 6.5.1.1, 6.5.1.3
   H2O + ATP <=> H(+) + diphosphate(3-) + AMP  (intracellular)
   Genes: TM1040_0936

65. 2'-Deoxyinosine-5'-triphosphate pyrophosphohydrolase (MNXR55792_i), EC 3.6.1.-, 3.6.1.19
   dITP + H2O <=> H(+) + diphosphate(3-) + dIMP  (intracellular)
   Genes: TM1040_2871

66. GTP diphosphate-lyase (cyclizing; 3',5'-cyclic-GMP-forming) (MNXR2843_i), EC 4.6.1.1, 4.6.1.2
   diphosphate(3-) + 3',5'-cyclic GMP(1-) <=> GTP  (intracellular)
   Genes: TM1040_0104 or TM1040_0613 or TM1040_2619 or TM1040_2648 or MetaCyc_GHCT_104_MONOMER or MetaCyc_GHCT_624_MONOMER or MetaCyc_GHCT_2162_MONOMER or MetaCyc_GHCT_2557_MONOMER or MetaCyc_GHCT_2664_MONOMER or MetaCyc_GHCT_2693_MONOMER or MetaCyc_GHCT_2699_MONOMER

67. 1-(5'-Phosphoribosyl)-5-amino-4-imidazolecarboxamide:pyrophosphate phosphoribosyltransferase (MNXR54985_i), EC 2.4.2.7
   5-phosphoribosyl diphosphate + 5-amino-4-imidazolecarboxyamide <=> diphosphate(3-) + 5-amino-1-(5-phospho-D-ribosyl)imidazole-4-carboxamide(2-)  (intracellular)
   Genes: TM1040_2325

68. 1-(5'-Phosphoribosyl)-5-amino-4-(N-succinocarboxamide)-imidazole AMP-lyase (MNXR515_i), EC 4.3.2.2
   (2S)-2-[5-amino-1-(5-O-phosphonato-beta-D-ribosyl)imidazole-4-carboxamido]succinate <=> 5-amino-1-(5-phospho-D-ribosyl)imidazole-4-carboxamide(2-) + fumarate(2-)  (intracellular)
   Genes: TM1040_1011 or MetaCyc_GHCT_1029_MONOMER

69. guanosine-3',5'-bis(diphosphate) 3'-diphosphohydrolase (MNXR55843_i), EC 3.1.7.2
   H(+) + guanosine 3',5'-bis(diphosphate) + H2O <=> diphosphate(3-) + GDP(2-)  (intracellular)
   Genes: MetaCyc_GHCT_2610_MONOMER

70. ATP:GDP phosphotransferase (MNXR55757_i), EC 2.7.4.6, 2.7.4.8
   H(+) + GTP + ADP <=> ATP + GDP(2-)  (intracellular)
   Genes: TM1040_0957 or TM1040_2516

71. GTP phosphohydrolase (MNXR55786_i), EC 3.6.1.15, 3.6.1.3, 3.6.1.5, 3.6.5.-, 3.6.5.1, 3.6.5.2, 3.6.5.3, 3.6.5.4, 3.6.5.5, 3.6.5.6, 3.6.5.n1
   H(+) + H2O + GTP <=> H(+) + GDP(2-) + phosphate  (intracellular)
   Genes: MetaCyc_GHCT_250_MONOMER or MetaCyc_GHCT_2476_MONOMER or MetaCyc_GHCT_1224_MONOMER

72. Xanthosine 5'-phosphate phosphohydrolase (MNXR3872_i), EC 3.1.3.5
   H2O + 5'-xanthylate(2-) <=> xanthosine + phosphate  (intracellular)
   Genes: TM1040_1548 or TM1040_1791 or MetaCyc_GHCT_177_MONOMER or MetaCyc_GHCT_1821_MONOMER

73. Xanthosine:orthophosphate ribosyltransferase (MNXR4528_i), EC 2.4.2.-, 2.4.2.1
   9H-xanthine + alpha-D-ribose 1-phosphate(2-) <=> xanthosine + phosphate  (intracellular)
   Genes: TM1040_3108 or MetaCyc_GHCT_3160_MONOMER

74. Xanthosine ribohydrolase (MNXR56361_i), EC 3.2.2.1
   H2O + xanthosine <=> 9H-xanthine + beta-D-ribose  (intracellular)
   Genes: TM1040_0934

75. Adenosine ribohydrolase (MNXR56080_i), EC 3.2.2.1, 3.2.2.7, 3.2.2.8
   H2O + adenosine <=> adenine + beta-D-ribose  (intracellular)
   Genes: TM1040_0934 or TM1040_3108

76. Inosine ribohydrolase (MNXR56144_i), EC 3.2.2.1, 3.2.2.2, 3.2.2.8
   H2O + inosine <=> hypoxanthine + beta-D-ribose  (intracellular)
   Genes: TM1040_0934

77. Guanosine ribohydrolase (MNXR56161_i), EC 3.2.2.1, 3.2.2.2, 3.2.2.8
   H2O + guanosine <=> guanine + beta-D-ribose  (intracellular)
   Genes: TM1040_0934

78. guanosine:phosphate alpha-D-ribosyltransferase (MNXR4524_i), EC 2.4.2.1, 2.4.2.15
   guanine + alpha-D-ribose 1-phosphate(2-) <=> guanosine + phosphate  (intracellular)
   Genes: TM1040_3108 or MetaCyc_GHCT_3160_MONOMER

79. inosine:phosphate alpha-D-ribosyltransferase (MNXR4526_i), EC 2.4.2.1, 2.4.2.15, 2.4.2.44
   hypoxanthine + alpha-D-ribose 1-phosphate(2-) <=> inosine + phosphate  (intracellular)
   Genes: TM1040_3108 or MetaCyc_GHCT_3160_MONOMER

80. hypoxanthine:NAD+ oxidoreductase (MNXR3054_i), EC 1.1.1.204, 1.17.1.4
   H2O + hypoxanthine + NAD(+) <=> H(+) + NADH(2-) + 9H-xanthine  (intracellular)
   Genes: TM1040_0498 or TM1040_0499 or TM1040_2704 or TM1040_2705 or MetaCyc_GHCT_508_MONOMER or MetaCyc_GHCT_1734_MONOMER or MetaCyc_GHCT_1795_MONOMER or MetaCyc_GHCT_2751_MONOMER

81. xanthine:NAD+ oxidoreductase (MNXR5348_i), EC 1.1.1.204, 1.17.1.4
   H(+) + NADH(2-) + 7,9-dihydro-1H-purine-2,6,8(3H)-trione <=> 9H-xanthine + H2O + NAD(+)  (intracellular)
   Genes: TM1040_0498 or TM1040_0499 or TM1040_2704 or TM1040_2705

82. Hypoxanthine:oxygen oxidoreductase (MNXR5351_i), EC 1.17.1.4, 1.17.3.2, 1.2.3.11
   H2O + hypoxanthine + dioxygen <=> 9H-xanthine + hydrogen peroxide  (intracellular)
   Genes: TM1040_0498 or TM1040_0499 or TM1040_2704 or TM1040_2705

83. Xanthine:oxygen oxidoreductase (MNXR5352_i), EC 1.17.3.2
   hydrogen peroxide + 7,9-dihydro-1H-purine-2,6,8(3H)-trione <=> 9H-xanthine + H2O + dioxygen  (intracellular)
   Genes: TM1040_0498 or TM1040_0499 or TM1040_2704 or TM1040_2705

84. AMP phosphoribohydrolase (MNXR55044_i), EC 3.2.2.4
   adenine + D-ribose 5-phosphate <=> AMP + H2O  (intracellular)
   Genes: TM1040_2800 or MetaCyc_GHCT_2846_MONOMER

85. Adenosine:phosphate alpha-D-ribosyltransferase (MNXR4522_i), EC 2.4.2.1, 2.4.2.28
   adenosine + phosphate <=> adenine + alpha-D-ribose 1-phosphate(2-)  (intracellular)
   Genes: TM1040_3108 or TM1040_0934 or MetaCyc_GHCT_3160_MONOMER

86. D-Ribose 1,5-phosphomutase (MNXR55844_i), EC 5.4.2.2, 5.4.2.7
   alpha-D-ribose 1-phosphate(2-) <=> D-ribose 5-phosphate  (intracellular)
   Genes: TM1040_1570 or TM1040_0652 or MetaCyc_GHCT_1598_MONOMER

87. ATP:D-ribose-5-phosphate diphosphotransferase (MNXR55861_i), EC 2.7.6.1
   H(+) + AMP + 5-phosphoribosyl diphosphate <=> ATP + D-ribose 5-phosphate  (intracellular)
   Genes: TM1040_2075 or MetaCyc_GHCT_2112_MONOMER

88. 1-(5-Phosphoribosyl)-5-amino-4-carboxyimidazole:L-aspartate ligase (ADP-forming) (MNXR4425_i), EC 6.3.2.6
   H(+) + (2S)-2-[5-amino-1-(5-O-phosphonato-beta-D-ribosyl)imidazole-4-carboxamido]succinate + ADP + phosphate <=> ATP + L-aspartate(1-) + 5-amino-1-(5-phosphonato-D-ribosyl)imidazole-4-carboxylate  (intracellular)
   Genes: TM1040_1465 or MetaCyc_GHCT_1491_MONOMER

89. 5-carboxyamino-1-(5-phospho-D-ribosyl)imidazole carboxymutase (MNXR591_i), EC 5.4.99.18
   5-amino-1-(5-phosphonato-D-ribosyl)imidazole-4-carboxylate <=> 5-carboxylatoamino-1-(5-O-phosphonato-D-ribosyl)imidazole(3-)  (intracellular)
   Genes: TM1040_0604 or MetaCyc_GHCT_615_MONOMER

90. ATP:ADP phosphatransferase (MNXR883_i), EC 2.4.2.12, 2.7.4.6, 3.6.4.10
   ATP + ADP <=> ATP + ADP  (intracellular)
   Genes: TM1040_0957 or TM1040_2516

91. ATP:AMP phosphotransferase (MNXR479_i), EC 2.7.4.3
   AMP + ATP <=> 2 ADP  (intracellular)
   Genes: TM1040_0276 or TM1040_1490 or MetaCyc_GHCT_284_MONOMER or MetaCyc_GHCT_1518_MONOMER

92. ATP:IDP phosphotransferase (MNXR55766_i), EC 2.7.4.6
   H(+) + ATP + IDP <=> ITP(3-) + ADP  (intracellular)
   Genes: TM1040_0957

93. 5-hydroxyisourate amidohydrolase (MNXR8375_i), EC 3.5.2.17
   H(+) + 5-hydroxy-2-oxo-4-ureido-2,5-dihydro-1H-imidazole-5-carboxylate <=> 5-hydroxyisouric acid + H2O  (intracellular)
   Genes: TM1040_3476

94. guanosine 3'-diphosphate 5'-triphosphate 5'-phosphohydrolase (MNXR55609_i), EC 3.6.1.11, 3.6.1.40
   2 H(+) + guanosine 3',5'-bis(diphosphate) + phosphate <=> H(+) + guanosine 3'-diphosphate 5'-triphosphate + H2O  (intracellular)
   Genes: TM1040_1183 or TM1040_1857

95. ATP:GTP 3'-diphosphotransferase (MNXR55610_i), EC 2.7.6.5
   H(+) + AMP + guanosine 3'-diphosphate 5'-triphosphate <=> ATP + GTP  (intracellular)
   Genes: TM1040_2565 or MetaCyc_GHCT_2610_MONOMER

96. 2',3'-Cyclic GMP 3'-nucleotidohydrolase (MNXR37_i), EC 3.1.4.16
   H2O + 2',3'-cyclic GMP <=> H(+) + 3'-GMP  (intracellular)
   Genes: TM1040_1036

97. 2',3'-Cyclic AMP 3'-nucleotidohydrolase (MNXR36_i), EC 3.1.4.16
   H2O + 2',3'-cyclic AMP <=> H(+) + 3'-AMP  (intracellular)
   Genes: TM1040_1036

98. ATP phosphohydrolase (MNXR892_i), EC 3.6.3.6
   H2O + ATP <=> H(+) + ADP + phosphate  (intracellular)
   Genes: TM1040_0936 or MetaCyc_GHCT_3153_MONOMER or MetaCyc_GHCT_910_MONOMER or MetaCyc_GHCT_1800_MONOMER or MetaCyc_GHCT_2813_MONOMER or MetaCyc_GHCT_2401_MONOMER

99. ATP:dIDP phosphotransferase (MNXR55758_i), EC 2.7.4.6
   dIDP + ATP <=> dITP + ADP  (intracellular)
   Genes: TM1040_0957

100. ATP:adenosine 5'-phosphotransferase (MNXR486_i), EC 2.7.1.20, 2.7.1.74
   H(+) + AMP + ADP <=> adenosine + ATP  (intracellular)
   Genes: TM1040_1548 or TM1040_1791

101. Adenosine 5'-monophosphate phosphohydrolase (MNXR3880_i), EC 3.1.3.1, 3.1.3.2, 3.1.3.31, 3.1.3.5, 3.1.3.6, 3.6.1.11, 3.6.1.5, 3.6.1.9
   adenosine + phosphate <=> AMP + H2O  (intracellular)
   Genes: TM1040_1548 or TM1040_1791 or MetaCyc_GHCT_177_MONOMER or MetaCyc_GHCT_1821_MONOMER

Genes: TM1040_2516, TM1040_0957, MetaCyc_GHCT_2561_MONOMER, TM1040_2075, MetaCyc_GHCT_2112_MONOMER, TM1040_1570, TM1040_0652, MetaCyc_GHCT_1598_MONOMER, TM1040_0518, TM1040_0519, TM1040_1151, MetaCyc_GHCT_1170_MONOMER, TM1040_3472, TM1040_2689, TM1040_1787, MetaCyc_GHCT_1817_MONOMER, TM1040_1946, MetaCyc_GHCT_1978_MONOMER, TM1040_1475, TM1040_0091, TM1040_2358, MetaCyc_GHCT_1501_MONOMER, TM1040_1476, MetaCyc_GHCT_1502_MONOMER, MetaCyc_GHCT_91_MONOMER, TM1040_1011, MetaCyc_GHCT_1029_MONOMER, TM1040_1465, MetaCyc_GHCT_1491_MONOMER, TM1040_0078, TM1040_0104, TM1040_0613, TM1040_2619, TM1040_2648, TM1040_0234, TM1040_0235, TM1040_0279, TM1040_2566, TM1040_0002, TM1040_0043, TM1040_0166, TM1040_0500, TM1040_0951, TM1040_2764, TM1040_2858, TM1040_3592, TM1040_3669, MetaCyc_GHCT_974_MONOMER, MetaCyc_GHCT_528_MONOMER, MetaCyc_GHCT_529_MONOMER, MetaCyc_GHCT_531_MONOMER, TM1040_0276, TM1040_1490, MetaCyc_GHCT_284_MONOMER, MetaCyc_GHCT_1518_MONOMER, TM1040_1969, MetaCyc_GHCT_2001_MONOMER, TM1040_1548, TM1040_1791, MetaCyc_GHCT_177_MONOMER, MetaCyc_GHCT_1821_MONOMER, TM1040_2325, MetaCyc_GHCT_2365_MONOMER, TM1040_3108, MetaCyc_GHCT_3160_MONOMER, TM1040_2800, MetaCyc_GHCT_2846_MONOMER, TM1040_0934, TM1040_2799, MetaCyc_GHCT_2845_MONOMER, TM1040_1224, MetaCyc_GHCT_1246_MONOMER, TM1040_1375, TM1040_1837, MetaCyc_GHCT_1399_MONOMER, MetaCyc_GHCT_3105_MONOMER, MetaCyc_GHCT_3795_MONOMER, MetaCyc_GHCT_1868_MONOMER, TM1040_1368, MetaCyc_GHCT_1392_MONOMER, TM1040_1146, MetaCyc_GHCT_1164_MONOMER, TM1040_1266, MetaCyc_GHCT_1288_MONOMER, TM1040_1905, TM1040_3479, MetaCyc_GHCT_1936_MONOMER, MetaCyc_GHCT_3540_MONOMER, TM1040_0385, TM1040_0386, TM1040_0387, MetaCyc_GHCT_394_MONOMER, MetaCyc_GHCT_395_MONOMER, MetaCyc_GHCT_396_MONOMER, TM1040_3474, MetaCyc_GHCT_3535_MONOMER, TM1040_3476, TM1040_1183, TM1040_1857, TM1040_2565, MetaCyc_GHCT_2610_MONOMER, TM1040_0612, MetaCyc_GHCT_623_MONOMER, TM1040_0498, TM1040_0499, TM1040_2704, TM1040_2705, MetaCyc_GHCT_508_MONOMER, MetaCyc_GHCT_1734_MONOMER, MetaCyc_GHCT_1795_MONOMER, MetaCyc_GHCT_2751_MONOMER, TM1040_1118, TM1040_1463, TM1040_1464, MetaCyc_GHCT_1490_MONOMER, MetaCyc_GHCT_1136_MONOMER, MetaCyc_GHCT_1489_MONOMER, TM1040_0936, TM1040_2871, TM1040_1036, TM1040_0145, TM1040_0902, MetaCyc_GHCT_918_MONOMER, MetaCyc_GHCT_152_MONOMER, MetaCyc_GHCT_3153_MONOMER, MetaCyc_GHCT_910_MONOMER, MetaCyc_GHCT_1800_MONOMER, MetaCyc_GHCT_2813_MONOMER, MetaCyc_GHCT_2401_MONOMER, MetaCyc_GHCT_104_MONOMER, MetaCyc_GHCT_624_MONOMER, MetaCyc_GHCT_2162_MONOMER, MetaCyc_GHCT_2557_MONOMER, MetaCyc_GHCT_2664_MONOMER, MetaCyc_GHCT_2693_MONOMER, MetaCyc_GHCT_2699_MONOMER, TM1040_0603, MetaCyc_GHCT_614_MONOMER, TM1040_0604, MetaCyc_GHCT_615_MONOMER, TM1040_0013, MetaCyc_GHCT_250_MONOMER, MetaCyc_GHCT_2476_MONOMER, MetaCyc_GHCT_1224_MONOMER